Clusters of the STRING functional association network
Organism: Phaseolus vulgaris

Mixed, incl. Cyclin A/B-like, and Cyclin binding: V7AFM1_PHAVU, V7AJT3_PHAVU, V7AMF5_PHAVU, V7APX7_PHAVU, V7ATU9_PHAVU, V7AV33_PHAVU, V7AVG8_PHAVU, V7AVT8_PHAVU, V7AWD5_PHAVU, V7B6I0_PHAVU, V7B953_PHAVU, V7BJD0_PHAVU, V7BN84_PHAVU, V7C4W4_PHAVU, V7CR33_PHAVU, V7CYR5_PHAVU, V7D0L1_PHAVU, V7D0N8_PHAVU, V7D0U0_PHAVU
Cyclin A/B-like, and Cyclin binding: V7AFM1_PHAVU, V7AJT3_PHAVU, V7AMF5_PHAVU, V7APX7_PHAVU, V7ATU9_PHAVU, V7AV33_PHAVU, V7AVG8_PHAVU, V7AVT8_PHAVU, V7B6I0_PHAVU, V7B953_PHAVU, V7BN84_PHAVU, V7C4W4_PHAVU, V7CR33_PHAVU, V7D0L1_PHAVU
Cyclin A/B-like, and Cyclin binding: V7AFM1_PHAVU, V7AMF5_PHAVU, V7ATU9_PHAVU, V7AVG8_PHAVU, V7AVT8_PHAVU, V7BN84_PHAVU, V7C4W4_PHAVU, V7D0L1_PHAVU
Cyclin binding, and Cyclin A/B-like: V7AJT3_PHAVU, V7APX7_PHAVU, V7AV33_PHAVU, V7B6I0_PHAVU, V7B953_PHAVU, V7CR33_PHAVU
Mixed, incl. Polo-like kinase mediated events, and Response to arsenic-containing substance: V7AWD5_PHAVU, V7BJD0_PHAVU, V7CYR5_PHAVU, V7D0N8_PHAVU, V7D0U0_PHAVU
Mixed, incl. WDR48/Bun107, and Catabolite repression: V7ADL6_PHAVU, V7AU29_PHAVU, V7AZB2_PHAVU, V7B352_PHAVU, V7BF44_PHAVU, V7BH67_PHAVU, V7BII9_PHAVU, V7BM96_PHAVU, V7BMB7_PHAVU, V7BMC1_PHAVU, V7C1D2_PHAVU, V7CE17_PHAVU, V7CQY3_PHAVU, V7CZW5_PHAVU, V7D0Q6_PHAVU
Mixed, incl. Catabolite repression, and WDR48/Bun107: V7BF44_PHAVU, V7BH67_PHAVU, V7BM96_PHAVU, V7BMC1_PHAVU, V7CQY3_PHAVU, V7CZW5_PHAVU, V7D0Q6_PHAVU
Mixed, incl. bub1-bub3 complex, and Regulation of vegetative phase change: V7B009_PHAVU, V7B9D0_PHAVU, V7BB91_PHAVU, V7BSY5_PHAVU, V7CQS6_PHAVU
Mixed, incl. Condensin complex, and Condensed chromosome, centromeric region: V7AG25_PHAVU, V7ALH6_PHAVU, V7ANK7_PHAVU, V7AQB3_PHAVU, V7AUV8_PHAVU, V7AVD9_PHAVU, V7AXK7_PHAVU, V7AZ34_PHAVU, V7B040_PHAVU, V7B8T2_PHAVU, V7B9D2_PHAVU, V7BAM0_PHAVU, V7BDJ5_PHAVU, V7BHA5_PHAVU, V7BI40_PHAVU, V7BKA8_PHAVU, V7BLS4_PHAVU, V7BTU5_PHAVU, V7BVF1_PHAVU, V7BYV8_PHAVU, V7C2X7_PHAVU, V7C844_PHAVU, V7CDC8_PHAVU, V7CDK5_PHAVU, V7CER4_PHAVU, V7CH97_PHAVU, V7CHB9_PHAVU, V7CJX0_PHAVU, V7CQD6_PHAVU, V7CQR3_PHAVU, V7CV37_PHAVU, V7D2C3_PHAVU
Mixed, incl. Condensin complex, and NMS complex: V7AG25_PHAVU, V7ANK7_PHAVU, V7AQB3_PHAVU, V7AUV8_PHAVU, V7AXK7_PHAVU, V7AZ34_PHAVU, V7B040_PHAVU, V7B8T2_PHAVU, V7B9D2_PHAVU, V7BDJ5_PHAVU, V7BI40_PHAVU, V7BKA8_PHAVU, V7BLS4_PHAVU, V7BTU5_PHAVU, V7BVF1_PHAVU, V7BYV8_PHAVU, V7C2X7_PHAVU, V7CDK5_PHAVU, V7CH97_PHAVU, V7CQD6_PHAVU, V7CV37_PHAVU, V7D2C3_PHAVU
Mixed, incl. NMS complex, and Meiotic spindle checkpoint signaling: V7AQB3_PHAVU, V7AUV8_PHAVU, V7AXK7_PHAVU, V7B8T2_PHAVU, V7B9D2_PHAVU, V7BDJ5_PHAVU, V7BTU5_PHAVU, V7BYV8_PHAVU, V7CDK5_PHAVU, V7CQD6_PHAVU, V7CV37_PHAVU
Mixed, incl. Ribosomal protein L24e, and Ribosomal L30 N-terminal domain: E9NZT0_PHAVU, V7AGS2_PHAVU, V7ARR0_PHAVU, V7AUE0_PHAVU, V7AY33_PHAVU, V7B8A1_PHAVU, V7BQ62_PHAVU, V7CF08_PHAVU, V7CPX1_PHAVU, V7D0Y0_PHAVU
NMS complex, and Meiotic spindle checkpoint signaling: V7AXK7_PHAVU, V7B9D2_PHAVU, V7BTU5_PHAVU, V7CDK5_PHAVU, V7CQD6_PHAVU, V7CV37_PHAVU
Condensin complex, and Condensin complex subunit 1, N-terminal: V7AG25_PHAVU, V7ANK7_PHAVU, V7AZ34_PHAVU, V7B040_PHAVU, V7BI40_PHAVU, V7BKA8_PHAVU, V7BLS4_PHAVU, V7BVF1_PHAVU, V7C2X7_PHAVU, V7CH97_PHAVU, V7D2C3_PHAVU
Mitotic chromosome condensation: V7ANK7_PHAVU, V7BLS4_PHAVU, V7BVF1_PHAVU, V7C2X7_PHAVU, V7D2C3_PHAVU
Chromosome passenger complex, and PIR2-like, helical domain: V7ALH6_PHAVU, V7AVD9_PHAVU, V7CDC8_PHAVU, V7CER4_PHAVU, V7CHB9_PHAVU, V7CQR3_PHAVU
Mixed, incl. Ribosomal protein L24e, and Ribosomal L30 N-terminal domain: V7AGS2_PHAVU, V7ARR0_PHAVU, V7B8A1_PHAVU, V7BQ62_PHAVU, V7D0Y0_PHAVU
Kinesin motor, catalytic domain. ATPase.: V7AE27_PHAVU, V7AEU2_PHAVU, V7AF46_PHAVU, V7AQH6_PHAVU, V7ASV3_PHAVU, V7ATT2_PHAVU, V7B019_PHAVU, V7B2D8_PHAVU, V7B3B6_PHAVU, V7BBU6_PHAVU, V7BDX0_PHAVU, V7BHW2_PHAVU, V7BKS8_PHAVU, V7BW22_PHAVU, V7BZT6_PHAVU, V7C2K9_PHAVU, V7C3T3_PHAVU, V7C6N2_PHAVU, V7CCM9_PHAVU, V7CPW0_PHAVU, V7CUB4_PHAVU, V7CUH1_PHAVU, V7CXQ7_PHAVU, V7D0X4_PHAVU, V7D2K2_PHAVU
Mixed, incl. Spindle elongation, and Microtubule-associated protein, MAP65/Ase1/PRC1: V7AE27_PHAVU, V7AF46_PHAVU, V7ASV3_PHAVU, V7ATT2_PHAVU, V7B019_PHAVU, V7B2D8_PHAVU, V7B3B6_PHAVU, V7BBU6_PHAVU, V7BDX0_PHAVU, V7BHW2_PHAVU, V7BKS8_PHAVU, V7BW22_PHAVU, V7C2K9_PHAVU, V7C3T3_PHAVU, V7CPW0_PHAVU, V7CUB4_PHAVU, V7CUH1_PHAVU, V7CXQ7_PHAVU, V7D0X4_PHAVU, V7D2K2_PHAVU
Mixed, incl. Spindle elongation, and Microtubule depolymerization: V7AE27_PHAVU, V7AF46_PHAVU, V7ATT2_PHAVU, V7B019_PHAVU, V7B3B6_PHAVU, V7BBU6_PHAVU, V7BDX0_PHAVU, V7C2K9_PHAVU, V7C3T3_PHAVU, V7CUB4_PHAVU, V7D0X4_PHAVU
Spindle elongation, and Domain of unknown function (DUF3490): V7AE27_PHAVU, V7AF46_PHAVU, V7ATT2_PHAVU, V7BBU6_PHAVU, V7C3T3_PHAVU
Mixed, incl. Kinesin-like protein KIF11-like, and Microtubule-associated protein, MAP65/Ase1/PRC1: V7BHW2_PHAVU, V7BKS8_PHAVU, V7BW22_PHAVU, V7CUH1_PHAVU, V7CXQ7_PHAVU, V7D2K2_PHAVU
Mixed, incl. MalT-like TPR region, and Plus-end-directed microtubule motor activity: D2DWB2_PHAVU, V7ANW8_PHAVU, V7ASF2_PHAVU, V7B0T3_PHAVU, V7B2I9_PHAVU, V7B532_PHAVU, V7BC27_PHAVU, V7BG89_PHAVU, V7BIY3_PHAVU, V7BPV0_PHAVU, V7BTC0_PHAVU, V7BVL5_PHAVU, V7C2D2_PHAVU, V7C3L7_PHAVU, V7CDP7_PHAVU, V7CE10_PHAVU, V7CK24_PHAVU, V7CMD2_PHAVU, V7CQ13_PHAVU, V7CQW7_PHAVU, V7CYX2_PHAVU, V7CZH0_PHAVU, V7D1D4_PHAVU
MalT-like TPR region, and Plus-end-directed microtubule motor activity: D2DWB2_PHAVU, V7ANW8_PHAVU, V7ASF2_PHAVU, V7B2I9_PHAVU, V7B532_PHAVU, V7BG89_PHAVU, V7BPV0_PHAVU, V7BVL5_PHAVU, V7CDP7_PHAVU, V7CE10_PHAVU, V7CMD2_PHAVU, V7CQ13_PHAVU, V7CYX2_PHAVU
MalT-like TPR region, and Plus-end-directed microtubule motor activity: V7ANW8_PHAVU, V7ASF2_PHAVU, V7B532_PHAVU, V7BPV0_PHAVU, V7CE10_PHAVU, V7CMD2_PHAVU, V7CQ13_PHAVU, V7CYX2_PHAVU
Mixed, incl. Calponin homology domain, and Regulation of leaf formation: V7BIY3_PHAVU, V7C2D2_PHAVU, V7C3L7_PHAVU, V7CK24_PHAVU, V7CQW7_PHAVU, V7CZH0_PHAVU, V7D1D4_PHAVU
Proteasome: T2DN03_PHAVU, T2DNM6_PHAVU, V7AGN7_PHAVU, V7AHS3_PHAVU, V7AHX1_PHAVU, V7AJM3_PHAVU, V7AKH4_PHAVU, V7AKP9_PHAVU, V7AQB5_PHAVU, V7AR26_PHAVU, V7ARA3_PHAVU, V7ARW1_PHAVU, V7ASH7_PHAVU, V7ATK7_PHAVU, V7AUA3_PHAVU, V7AVE2_PHAVU, V7AVK2_PHAVU, V7AXA1_PHAVU, V7AZ89_PHAVU, V7B315_PHAVU, V7B996_PHAVU, V7BAA0_PHAVU, V7BAJ0_PHAVU, V7BDR0_PHAVU, V7BDU7_PHAVU, V7BF33_PHAVU, V7BIW3_PHAVU, V7BJF9_PHAVU, V7BNS3_PHAVU, V7BPD9_PHAVU, V7BSF4_PHAVU, V7BW77_PHAVU, V7BY25_PHAVU, V7C0X0_PHAVU, V7C1S7_PHAVU, V7C3K4_PHAVU, V7C5C3_PHAVU, V7C6J2_PHAVU, V7CBH3_PHAVU, V7CFY6_PHAVU, V7CH05_PHAVU, V7CI75_PHAVU, V7CKI0_PHAVU, V7CL94_PHAVU, V7CLT6_PHAVU, V7CNL2_PHAVU, V7CQI1_PHAVU, V7CRB8_PHAVU, V7CRH8_PHAVU, V7CRL4_PHAVU, V7CS90_PHAVU, V7CTE5_PHAVU, V7CTJ2_PHAVU, V7CTL3_PHAVU, V7CTM3_PHAVU, V7CU72_PHAVU, V7CZ78_PHAVU, V7CZG2_PHAVU, V7D0H3_PHAVU
Proteasome: T2DN03_PHAVU, T2DNM6_PHAVU, V7AGN7_PHAVU, V7AHS3_PHAVU, V7AHX1_PHAVU, V7AJM3_PHAVU, V7AKP9_PHAVU, V7AQB5_PHAVU, V7AR26_PHAVU, V7ARA3_PHAVU, V7ARW1_PHAVU, V7ASH7_PHAVU, V7ATK7_PHAVU, V7AUA3_PHAVU, V7AVE2_PHAVU, V7AVK2_PHAVU, V7AZ89_PHAVU, V7B315_PHAVU, V7B996_PHAVU, V7BAJ0_PHAVU, V7BDR0_PHAVU, V7BDU7_PHAVU, V7BF33_PHAVU, V7BIW3_PHAVU, V7BJF9_PHAVU, V7BNS3_PHAVU, V7BPD9_PHAVU, V7BSF4_PHAVU, V7BW77_PHAVU, V7C0X0_PHAVU, V7C1S7_PHAVU, V7C3K4_PHAVU, V7C5C3_PHAVU, V7C6J2_PHAVU, V7CBH3_PHAVU, V7CFY6_PHAVU, V7CH05_PHAVU, V7CI75_PHAVU, V7CL94_PHAVU, V7CLT6_PHAVU, V7CNL2_PHAVU, V7CQI1_PHAVU, V7CRB8_PHAVU, V7CRH8_PHAVU, V7CRL4_PHAVU, V7CS90_PHAVU, V7CTE5_PHAVU, V7CTJ2_PHAVU, V7CTL3_PHAVU, V7CTM3_PHAVU, V7CU72_PHAVU, V7CZ78_PHAVU, V7CZG2_PHAVU, V7D0H3_PHAVU
Proteasome: T2DN03_PHAVU, T2DNM6_PHAVU, V7AGN7_PHAVU, V7AHS3_PHAVU, V7AHX1_PHAVU, V7AJM3_PHAVU, V7AKP9_PHAVU, V7AQB5_PHAVU, V7AR26_PHAVU, V7ARA3_PHAVU, V7ARW1_PHAVU, V7ASH7_PHAVU, V7AUA3_PHAVU, V7AVE2_PHAVU, V7AZ89_PHAVU, V7B315_PHAVU, V7B996_PHAVU, V7BAJ0_PHAVU, V7BDR0_PHAVU, V7BDU7_PHAVU, V7BF33_PHAVU, V7BIW3_PHAVU, V7BJF9_PHAVU, V7BPD9_PHAVU, V7BSF4_PHAVU, V7BW77_PHAVU, V7C0X0_PHAVU, V7C1S7_PHAVU, V7C3K4_PHAVU, V7C5C3_PHAVU, V7C6J2_PHAVU, V7CBH3_PHAVU, V7CFY6_PHAVU, V7CH05_PHAVU, V7CI75_PHAVU, V7CL94_PHAVU, V7CLT6_PHAVU, V7CNL2_PHAVU, V7CQI1_PHAVU, V7CRB8_PHAVU, V7CRL4_PHAVU, V7CS90_PHAVU, V7CTE5_PHAVU, V7CTJ2_PHAVU, V7CTL3_PHAVU, V7CTM3_PHAVU, V7CU72_PHAVU, V7CZG2_PHAVU, V7D0H3_PHAVU
Proteasome: T2DN03_PHAVU, T2DNM6_PHAVU, V7AGN7_PHAVU, V7AHS3_PHAVU, V7AKP9_PHAVU, V7AQB5_PHAVU, V7AR26_PHAVU, V7ARA3_PHAVU, V7ARW1_PHAVU, V7ASH7_PHAVU, V7AUA3_PHAVU, V7AVE2_PHAVU, V7AZ89_PHAVU, V7B315_PHAVU, V7B996_PHAVU, V7BAJ0_PHAVU, V7BDU7_PHAVU, V7BF33_PHAVU, V7BIW3_PHAVU, V7BJF9_PHAVU, V7BPD9_PHAVU, V7BSF4_PHAVU, V7BW77_PHAVU, V7C0X0_PHAVU, V7C1S7_PHAVU, V7C3K4_PHAVU, V7C5C3_PHAVU, V7C6J2_PHAVU, V7CBH3_PHAVU, V7CFY6_PHAVU, V7CH05_PHAVU, V7CI75_PHAVU, V7CL94_PHAVU, V7CLT6_PHAVU, V7CNL2_PHAVU, V7CQI1_PHAVU, V7CRB8_PHAVU, V7CRL4_PHAVU, V7CTE5_PHAVU, V7CTL3_PHAVU, V7CTM3_PHAVU, V7CU72_PHAVU, V7CZG2_PHAVU, V7D0H3_PHAVU
Proteasome: T2DN03_PHAVU, T2DNM6_PHAVU, V7AGN7_PHAVU, V7AHS3_PHAVU, V7AQB5_PHAVU, V7AR26_PHAVU, V7ARA3_PHAVU, V7ARW1_PHAVU, V7AUA3_PHAVU, V7AVE2_PHAVU, V7AZ89_PHAVU, V7B315_PHAVU, V7B996_PHAVU, V7BAJ0_PHAVU, V7BDU7_PHAVU, V7BF33_PHAVU, V7BIW3_PHAVU, V7BJF9_PHAVU, V7BPD9_PHAVU, V7BW77_PHAVU, V7C0X0_PHAVU, V7C1S7_PHAVU, V7C3K4_PHAVU, V7C5C3_PHAVU, V7C6J2_PHAVU, V7CBH3_PHAVU, V7CFY6_PHAVU, V7CH05_PHAVU, V7CI75_PHAVU, V7CL94_PHAVU, V7CLT6_PHAVU, V7CNL2_PHAVU, V7CQI1_PHAVU, V7CRB8_PHAVU, V7CTE5_PHAVU, V7CTL3_PHAVU, V7CTM3_PHAVU, V7CZG2_PHAVU, V7D0H3_PHAVU
Proteasome: T2DN03_PHAVU, T2DNM6_PHAVU, V7AGN7_PHAVU, V7AHS3_PHAVU, V7AQB5_PHAVU, V7AR26_PHAVU, V7ARA3_PHAVU, V7ARW1_PHAVU, V7AUA3_PHAVU, V7AVE2_PHAVU, V7AZ89_PHAVU, V7BDU7_PHAVU, V7BF33_PHAVU, V7BIW3_PHAVU, V7BJF9_PHAVU, V7BPD9_PHAVU, V7BW77_PHAVU, V7C0X0_PHAVU, V7C3K4_PHAVU, V7C6J2_PHAVU, V7CBH3_PHAVU, V7CFY6_PHAVU, V7CH05_PHAVU, V7CI75_PHAVU, V7CL94_PHAVU, V7CLT6_PHAVU, V7CNL2_PHAVU, V7CQI1_PHAVU, V7CRB8_PHAVU, V7CTE5_PHAVU, V7CTL3_PHAVU, V7CTM3_PHAVU, V7CZG2_PHAVU, V7D0H3_PHAVU
Proteasome: T2DN03_PHAVU, T2DNM6_PHAVU, V7AGN7_PHAVU, V7AHS3_PHAVU, V7AQB5_PHAVU, V7AR26_PHAVU, V7ARW1_PHAVU, V7AZ89_PHAVU, V7BDU7_PHAVU, V7BF33_PHAVU, V7BIW3_PHAVU, V7BJF9_PHAVU, V7BPD9_PHAVU, V7BW77_PHAVU, V7C0X0_PHAVU, V7C6J2_PHAVU, V7CBH3_PHAVU, V7CFY6_PHAVU, V7CH05_PHAVU, V7CI75_PHAVU, V7CL94_PHAVU, V7CNL2_PHAVU, V7CQI1_PHAVU, V7CRB8_PHAVU, V7CTE5_PHAVU, V7CTL3_PHAVU, V7CZG2_PHAVU, V7D0H3_PHAVU
Proteasome, and 26S proteasome regulatory subunit P45-like: T2DN03_PHAVU, T2DNM6_PHAVU, V7AGN7_PHAVU, V7AHS3_PHAVU, V7AQB5_PHAVU, V7AR26_PHAVU, V7ARW1_PHAVU, V7AZ89_PHAVU, V7BDU7_PHAVU, V7BIW3_PHAVU, V7BJF9_PHAVU, V7BPD9_PHAVU, V7BW77_PHAVU, V7C0X0_PHAVU, V7C6J2_PHAVU, V7CBH3_PHAVU, V7CFY6_PHAVU, V7CL94_PHAVU, V7CQI1_PHAVU, V7CRB8_PHAVU, V7CTE5_PHAVU, V7CZG2_PHAVU, V7D0H3_PHAVU
Proteasome, and 26S proteasome regulatory subunit P45-like: T2DN03_PHAVU, T2DNM6_PHAVU, V7AGN7_PHAVU, V7AHS3_PHAVU, V7AQB5_PHAVU, V7ARW1_PHAVU, V7AZ89_PHAVU, V7BDU7_PHAVU, V7BIW3_PHAVU, V7BPD9_PHAVU, V7BW77_PHAVU, V7C0X0_PHAVU, V7CBH3_PHAVU, V7CFY6_PHAVU, V7CL94_PHAVU, V7CQI1_PHAVU, V7CTE5_PHAVU, V7CZG2_PHAVU
Threonine protease: T2DN03_PHAVU, T2DNM6_PHAVU, V7AHS3_PHAVU, V7AZ89_PHAVU, V7BDU7_PHAVU, V7BW77_PHAVU, V7C0X0_PHAVU, V7CFY6_PHAVU, V7CL94_PHAVU, V7CTE5_PHAVU
Proteasome subunit A N-terminal signature  Add an annotation, and Proteasome beta-type subunit, conserved site: T2DN03_PHAVU, V7AHS3_PHAVU, V7AZ89_PHAVU, V7C0X0_PHAVU, V7CFY6_PHAVU
Proteasome B-type subunit, and CSN8/PSMD8/EIF3K: T2DNM6_PHAVU, V7BDU7_PHAVU, V7BW77_PHAVU, V7CL94_PHAVU, V7CTE5_PHAVU
26S proteasome regulatory subunit P45-like, and 26S proteasome subunit RPN7: V7AQB5_PHAVU, V7ARW1_PHAVU, V7BIW3_PHAVU, V7BPD9_PHAVU, V7CBH3_PHAVU, V7CZG2_PHAVU
Proteasome core complex: V7B315_PHAVU, V7B996_PHAVU, V7BAJ0_PHAVU, V7C1S7_PHAVU, V7C5C3_PHAVU
